Pathway: Arginine biosynthesis - Pseudomonas fragi
KEGG pathway pfz00220
Organism: Pseudomonas fragi (Prokaryotes > Bacteria > other Gammaproteobacteria > Pseudomonas)
Derived from the reference map by orthology, which does not show that the pathway is active here.
Class: Metabolism > Amino acid metabolism

Ornithine biosynthesis, glutamate => ornithine (module M00028, complete in this genome)
(1) L-Glutamate => N-Acetyl-L-glutamate. Acetyl-CoA + L-Glutamate <=> CoA + N-Acetyl-L-glutamate (R00259, EC 2.3.1.1). Catalysed by glutamate N-acetyltransferase / amino-acid N-acetyltransferase: argJ (AV641_06390); amino-acid N-acetyltransferase: AV641_21525.
(2) N-Acetyl-L-glutamate => N-Acetyl-L-glutamate 5-phosphate. ATP + N-Acetyl-L-glutamate <=> ADP + N-Acetyl-L-glutamate 5-phosphate (R02649, EC 2.7.2.8). Catalysed by acetylglutamate kinase: AV641_00495.
(3) N-Acetyl-L-glutamate 5-phosphate => N-Acetyl-L-glutamate 5-semialdehyde. N-Acetyl-L-glutamate 5-semialdehyde + Orthophosphate + NADP+ <=> N-Acetyl-L-glutamate 5-phosphate + NADPH + H+ (R03443, EC 1.2.1.38). Catalysed by N-acetyl-gamma-glutamyl-phosphate reductase: AV641_04440, AV641_02390.
(4) N-Acetyl-L-glutamate 5-semialdehyde => N-Acetylornithine. N-Acetylornithine + 2-Oxoglutarate <=> N-Acetyl-L-glutamate 5-semialdehyde + L-Glutamate (R02283, EC 2.6.1.11). Catalysed by acetylornithine/N-succinyldiaminopimelate aminotransferase: AV641_02050.
(5) N-Acetylornithine => L-Ornithine. N-Acetylornithine + H2O <=> Acetate + L-Ornithine (R00669, EC 3.5.1.16). Catalysed by acetylornithine deacetylase: AV641_21530. Alternatively: N-Acetylornithine + L-Glutamate <=> L-Ornithine + N-Acetyl-L-glutamate (R02282, EC 2.3.1.35). Catalysed by glutamate N-acetyltransferase / amino-acid N-acetyltransferase: argJ.

Arginine biosynthesis, ornithine => arginine (module M00844, complete in this genome)
(1) Carbamoyl phosphate + L-Ornithine => L-Citrulline. Carbamoyl phosphate + L-Ornithine <=> Orthophosphate + L-Citrulline (R01398, EC 2.1.3.3). Catalysed by ornithine carbamoyltransferase: AV641_17550, AV641_05050.
(2) L-Citrulline + L-Aspartate => N-(L-Arginino)succinate. ATP + L-Citrulline + L-Aspartate <=> AMP + Diphosphate + N-(L-Arginino)succinate (R01954, EC 6.3.4.5). Catalysed by argininosuccinate synthase: AV641_05090.
(3) N-(L-Arginino)succinate => L-Arginine + Fumarate. N-(L-Arginino)succinate <=> Fumarate + L-Arginine (R01086, EC 4.3.2.1). Catalysed by argininosuccinate lyase: AV641_22215.

Ornithine-ammonia cycle (module M00978, partly present)
(1) Ammonia => L-Glutamine. ATP + L-Glutamate + Ammonia <=> ADP + Orthophosphate + L-Glutamine (R00253, EC 6.3.1.2). Catalysed by glutamine synthetase: AV641_07380, AV641_16940, AV641_19805, AV641_01020, AV641_01030, glnA (AV641_21575).
(2) L-Glutamine => Carbamoyl phosphate. 2 ATP + L-Glutamine + HCO3- + H2O <=> 2 ADP + Orthophosphate + L-Glutamate + Carbamoyl phosphate (R00575, EC 6.3.5.5). Catalysed by carbamoyl-phosphate synthase large subunit: carB (AV641_19605); carbamoyl-phosphate synthase small subunit: AV641_19610.
(3) Carbamoyl phosphate => L-Citrulline. Reaction R01398 (AV641_17550, AV641_05050), as in step 1 of module M00844.
(4) L-Citrulline => N-(L-Arginino)succinate. Reaction R01954 (AV641_05090), as in step 2 of module M00844.
(5) N-(L-Arginino)succinate => L-Arginine. Reaction R01086 (AV641_22215), as in step 3 of module M00844.
(6) L-Arginine => CO2 + Ammonia. Reaction R13308. No gene is listed for this step.

Further reactions
* N-Acetyl-L-citrulline => L-Citrulline. N-Acetyl-L-citrulline + H2O <=> Acetate + L-Citrulline (R09107, EC 3.5.1.16). Catalysed by acetylornithine deacetylase: AV641_21530.
* L-Glutamate <=> Ammonia. L-Glutamate + NAD+ + H2O <=> 2-Oxoglutarate + Ammonia + NADH + H+ (R00243, EC 1.4.1.2). Catalysed by glutamate dehydrogenase: AV641_10285.
* Ammonia <=> Carbamoyl phosphate. ATP + Ammonia + HCO3- <=> ADP + Carbamoyl phosphate + H2O (R00150, EC 2.7.2.2). Catalysed by carbamate kinase: AV641_17555.
* L-Glutamate <=> Ammonia. L-Glutamate + NADP+ + H2O <=> 2-Oxoglutarate + Ammonia + NADPH + H+ (R00248, EC 1.4.1.4). Catalysed by glutamate dehydrogenase (NADP+): AV641_03525.
* L-Arginine <=> L-Citrulline. L-Arginine + H2O <=> L-Citrulline + Ammonia (R00552, EC 3.5.3.6). Catalysed by arginine deiminase: AV641_17545.
* L-Glutamine => Ammonia. L-Glutamine + H2O <=> L-Glutamate + Ammonia (R00256, EC 3.5.1.2, 3.5.1.38, 6.3.5.5). Catalysed by glutaminase: AV641_14445; carbamoyl-phosphate synthase large subunit: carB; carbamoyl-phosphate synthase small subunit: AV641_19610; glutamin-(asparagin-)ase: AV641_14720.
* Urea => Ammonia + HCO3-. Urea + 2 H2O <=> HCO3- + 2 Ammonia (R13420, EC 3.5.1.5). Catalysed by urease subunit alpha: ureC (AV641_13995), ureC (AV641_20505); urease subunit beta: ureB (AV641_13990), ureB (AV641_20500); urease subunit gamma: AV641_13985, ureA (AV641_20485).
* 2-Oxoglutarate => L-Glutamate. L-Alanine + 2-Oxoglutarate <=> Pyruvate + L-Glutamate (R00258, EC 2.6.1.2). Catalysed by alanine-synthesizing transaminase: AV641_06895.
* 2-Oxoglutarate => L-Glutamate. L-Aspartate + 2-Oxoglutarate <=> Oxaloacetate + L-Glutamate (R00355, EC 2.6.1.1). Catalysed by aspartate aminotransferase: AV641_11215; aspartate aminotransferase: AV641_15490.

Compounds on the reference map, across all species
CO2; Ammonia; L-Glutamate; 2-Oxoglutarate; L-Aspartate; L-Arginine; L-Glutamine; L-Ornithine; Urea; Fumarate; Carbamoyl phosphate; L-Citrulline; N-Acetylornithine; N-Acetyl-L-glutamate; Urea-1-carboxylate; N-Acetyl-L-glutamate 5-semialdehyde; N-(L-Arginino)succinate; N-Acetyl-L-glutamate 5-phosphate; N-Acetyl-L-citrulline; LysW-L-glutamate; LysW-L-glutamyl 5-phosphate; LysW-L-glutamate 5-semialdehyde; LysW-L-ornithine

Modules complete in this genome
* Ornithine biosynthesis, glutamate => ornithine (M00028)
* Arginine biosynthesis, ornithine => arginine (M00844)

Related pathways
* Citrate cycle (TCA cycle); Pyrimidine metabolism; Alanine, aspartate and glutamate metabolism; Arginine and proline metabolism; D-Amino acid metabolism; Nitrogen metabolism
